Organism: Bacteroides coprosuis DSM 18011. Proteins placed by automatic annotation (unreviewed entries).

Sub-pathway: isopentenyl diphosphate from 1-deoxy-D-xylulose 5-phosphate
Step 1 of 6: 1-deoxy-D-xylulose-5-phosphate reductoisomerase (EC 1.1.1.267). Genes: dxr (Bcop_0046, F3ZNS7)
  2-C-methyl-D-erythritol 4-phosphate + NADP(+) = 1-deoxy-D-xylulose 5-phosphate + NADPH + H(+) [RHEA:13717]
Step 2 of 6: 2-C-methyl-D-erythritol 4-phosphate cytidylyltransferase (EC 2.7.7.60). Genes: ispD (Bcop_0147, F3ZPK7)
  2-C-methyl-D-erythritol 4-phosphate + CTP + H(+) = 4-CDP-2-C-methyl-D-erythritol + diphosphate [RHEA:13429]
Step 3 of 6: 4-(cytidine 5'-diphospho)-2-C-methyl-D-erythritol kinase (EC 2.7.1.148). Genes: ispE (Bcop_1362, F3ZNY3)
  4-CDP-2-C-methyl-D-erythritol + ATP = 4-CDP-2-C-methyl-D-erythritol 2-phosphate + ADP + H(+) [RHEA:18437]
Step 4 of 6: 2-C-methyl-D-erythritol 2,4-cyclodiphosphate synthase (EC 4.6.1.12). Genes: ispF (Bcop_0170, F3ZPN0)
  4-CDP-2-C-methyl-D-erythritol 2-phosphate = 2-C-methyl-D-erythritol 2,4-cyclic diphosphate + CMP [RHEA:23864]
Step 5 of 6: (E)-4-hydroxy-3-methylbut-2-enyl-diphosphate synthase (flavodoxin) (EC 1.17.7.3); (E)-4-hydroxy-3-methylbut-2-enyl-diphosphate synthase (ferredoxin) (EC 1.17.7.1). Genes: ispG (Bcop_0494, F3ZRI7)
  (2E)-4-hydroxy-3-methylbut-2-enyl diphosphate + oxidized [flavodoxin] + H2O + 2 H(+) = 2-C-methyl-D-erythritol 2,4-cyclic diphosphate + reduced [flavodoxin] [RHEA:43604]
  (2E)-4-hydroxy-3-methylbut-2-enyl diphosphate + 2 oxidized [2Fe-2S]-[ferredoxin] + H2O = 2-C-methyl-D-erythritol 2,4-cyclic diphosphate + 2 reduced [2Fe-2S]-[ferredoxin] + H(+) [RHEA:26119]
Step 6 of 6: 4-hydroxy-3-methylbut-2-enyl diphosphate reductase (EC 1.17.7.4). Genes: ispH (Bcop_0078, F3ZP70)
  dimethylallyl diphosphate + 2 oxidized [2Fe-2S]-[ferredoxin] + H2O = (2E)-4-hydroxy-3-methylbut-2-enyl diphosphate + 2 reduced [2Fe-2S]-[ferredoxin] + 2 H(+) [RHEA:24825]
  isopentenyl diphosphate + 2 oxidized [2Fe-2S]-[ferredoxin] + H2O = (2E)-4-hydroxy-3-methylbut-2-enyl diphosphate + 2 reduced [2Fe-2S]-[ferredoxin] + 2 H(+) [RHEA:24488]

Pathway: isopentenyl diphosphate biosynthesis via DXP pathway (isoprenoid biosynthesis) in Bacteroides coprosuis DSM 18011.
